TRNA-queuosine biosynthesis in Vagococcus zengguangii

Class: tRNA modification. Proteins placed by automatic annotation (unreviewed entries).

Member: tRNA-guanosine(34) preQ1 transglycosylase (EC 2.4.2.29). Genes: tgt (FA707_09555, A0A4D7CZH1)
  7-aminomethyl-7-carbaguanine + guanosine(34) in tRNA = 7-aminomethyl-7-carbaguanosine(34) in tRNA + guanine [RHEA:24104]
Member: S-adenosylmethionine:tRNA ribosyltransferase-isomerase (EC 2.4.99.17). Genes: queA (FA707_09560, A0A4D7CXH6)
  7-aminomethyl-7-carbaguanosine(34) in tRNA + S-adenosyl-L-methionine = epoxyqueuosine(34) in tRNA + adenine + L-methionine + 2 H(+) [RHEA:32155]
